One subsystem of EMBL GEMs Arenibacter latericius DSM 15913, a genome-scale metabolic model of Arenibacter latericius DSM 15913: 3 reactions and 2 genes.
The model file names no subsystems; reactions are grouped by the subsystem or pathway that their identifiers have in BiGG, VMH, KEGG or MetaCyc, so a group may be only a fragment of its pathway.

reaction | equation | compartment | EC | gene rule | PMID
Glycine C acetyltransferase  irreversible | L-2-Amino-3-oxobutanoate + CoA -> Acetyl-CoA + Glycine | cytosol | 2.3.1.37 | WP_026808577.1 | -
L-allo-Threonine Aldolase | L-Allo-threonine -> Acetaldehyde + Glycine | cytosol | 4.1.2.5 | WP_026811091.1 | -
Threonine aldolase | L-Threonine -> Acetaldehyde + Glycine | cytosol | 4.1.2.5 | WP_026811091.1 | -

Genes: WP_026808577.1, WP_026811091.1

Subsystem: Glycine, serine, alanine, and threonine metabolism